Organism: Engelhardtia mirabilis. Proteins placed by automatic annotation (unreviewed entries).

Member: glucose-6-phosphate isomerase (EC 5.3.1.9). Genes: pgi (Pla133_42140, A0A518BQ58)
  alpha-D-glucose 6-phosphate = beta-D-fructose 6-phosphate [RHEA:11816]
Member: triose-phosphate isomerase (EC 5.3.1.1). Genes: tpiA (Pla133_48210, A0A518BRW3)
  D-glyceraldehyde 3-phosphate = dihydroxyacetone phosphate [RHEA:18585]
Member: phosphoenolpyruvate carboxykinase (ATP) (EC 4.1.1.49). Genes: pckA (Pla133_08480, A0A518BFN4)
  oxaloacetate + ATP = phosphoenolpyruvate + ADP + CO2 [RHEA:18617]

Pathway: gluconeogenesis (carbohydrate biosynthesis) in Engelhardtia mirabilis.
